Pathway: Histidine metabolism - Telluria mixta
KEGG pathway tmj00340
Organism: Telluria mixta (Prokaryotes > Bacteria > Betaproteobacteria > Telluria)
Projected from a reference pathway through KEGG orthologs, so not all of it need apply to this organism.
Class: Metabolism > Amino acid metabolism

Histidine biosynthesis, PRPP => histidine (module M00026, complete in this genome)
(1) 5-Phospho-alpha-D-ribose 1-diphosphate <=> 1-(5-Phospho-D-ribosyl)-ATP. 1-(5-Phospho-D-ribosyl)-ATP + Diphosphate <=> ATP + 5-Phospho-alpha-D-ribose 1-diphosphate (R01071, EC 2.4.2.17). Catalysed by ATP phosphoribosyltransferase: hisG (P0M04_09860); ATP phosphoribosyltransferase regulatory subunit: P0M04_17555.
(2) 1-(5-Phospho-D-ribosyl)-ATP => Phosphoribosyl-AMP. 1-(5-Phospho-D-ribosyl)-ATP + H2O <=> Phosphoribosyl-AMP + Diphosphate (R04035, EC 3.6.1.31). Catalysed by phosphoribosyl-ATP pyrophosphohydrolase: P0M04_09905.
(3) Phosphoribosyl-AMP => 5-(5-Phospho-D-ribosylaminoformimino)-1-(5-phosphoribosyl)-imidazole-4-carboxamide. Phosphoribosyl-AMP + H2O <=> 5-(5-Phospho-D-ribosylaminoformimino)-1-(5-phosphoribosyl)-imidazole-4-carboxamide (R04037, EC 3.5.4.19). Catalysed by phosphoribosyl-AMP cyclohydrolase: hisI (P0M04_09900).
(4) 5-(5-Phospho-D-ribosylaminoformimino)-1-(5-phosphoribosyl)-imidazole-4-carboxamide <=> N-(5'-Phospho-D-1'-ribulosylformimino)-5-amino-1-(5''-phospho-D-ribosyl)-4-imidazolecarboxamide (R04640, EC 5.3.1.16). Catalysed by phosphoribosylformimino-5-aminoimidazole carboxamide ribotide isomerase: hisA (P0M04_09890).
(5) N-(5'-Phospho-D-1'-ribulosylformimino)-5-amino-1-(5''-phospho-D-ribosyl)-4-imidazolecarboxamide => D-erythro-1-(Imidazol-4-yl)glycerol 3-phosphate. N-(5'-Phospho-D-1'-ribulosylformimino)-5-amino-1-(5''-phospho-D-ribosyl)-4-imidazolecarboxamide + L-Glutamine <=> D-erythro-1-(Imidazol-4-yl)glycerol 3-phosphate + 1-(5'-Phosphoribosyl)-5-amino-4-imidazolecarboxamide + L-Glutamate (R04558, EC 4.3.2.10). Catalysed by imidazole glycerol-phosphate synthase subunit HisF: hisF (P0M04_09895), P0M04_26400; imidazole glycerol-phosphate synthase subunit HisH: hisH (P0M04_09885).
(6) D-erythro-1-(Imidazol-4-yl)glycerol 3-phosphate => 3-(Imidazol-4-yl)-2-oxopropyl phosphate. D-erythro-1-(Imidazol-4-yl)glycerol 3-phosphate <=> 3-(Imidazol-4-yl)-2-oxopropyl phosphate + H2O (R03457, EC 4.2.1.19). Catalysed by imidazoleglycerol-phosphate dehydratase: hisB (P0M04_09880).
(7) 3-(Imidazol-4-yl)-2-oxopropyl phosphate <=> L-Histidinol phosphate. L-Histidinol phosphate + 2-Oxoglutarate <=> 3-(Imidazol-4-yl)-2-oxopropyl phosphate + L-Glutamate (R03243, EC 2.6.1.9). Catalysed by histidinol-phosphate aminotransferase: hisC (P0M04_00765), hisC (P0M04_09875).
(8) L-Histidinol phosphate => L-Histidinol. Reaction R03013. No gene is listed for this step.
(9) L-Histidinol => L-Histidinal. L-Histidinol + NAD+ <=> L-Histidinal + NADH + H+ (R03012, EC 1.1.1.23). Catalysed by histidinol dehydrogenase: hisD (P0M04_09865).
(10) L-Histidinal => L-Histidine. L-Histidinal + H2O + NAD+ <=> L-Histidine + NADH + H+ (R01163, EC 1.1.1.23). Catalysed by histidinol dehydrogenase: hisD.

Histidine degradation, histidine => N-formiminoglutamate => glutamate (module M00045, complete in this genome)
(1) L-Histidine => Urocanate. L-Histidine <=> Urocanate + Ammonia (R01168, EC 4.3.1.3). Catalysed by histidine ammonia-lyase: hutH (P0M04_12220), P0M04_21370.
(2) Urocanate => 4-Imidazolone-5-propanoate. 4-Imidazolone-5-propanoate <=> Urocanate + H2O (R02914, EC 4.2.1.49). Catalysed by urocanate hydratase: P0M04_12215.
(3) 4-Imidazolone-5-propanoate => N-Formimino-L-glutamate. 4-Imidazolone-5-propanoate + H2O <=> N-Formimino-L-glutamate (R02288, EC 3.5.2.7). Catalysed by imidazolonepropionase: hutI (P0M04_12240).
(4) N-Formimino-L-glutamate => N-Formyl-L-glutamate. N-Formimino-L-glutamate + H2O <=> N-Formyl-L-glutamate + Ammonia (R02286, EC 3.5.3.13). Catalysed by formimidoylglutamate deiminase: P0M04_12230.
(5) N-Formyl-L-glutamate => L-Glutamate. N-Formyl-L-glutamate + H2O <=> Formate + L-Glutamate (R00525, EC 3.5.1.68). Catalysed by N-formylglutamate deformylase: hutG (P0M04_12225).

Further reactions
* Imidazole-4-acetaldehyde => Imidazole-4-acetate. Imidazole-4-acetaldehyde + NAD+ + H2O <=> Imidazole-4-acetate + NADH + H+ (R04065, EC 1.2.1.3). Catalysed by aldehyde dehydrogenase (NAD+): P0M04_03010, P0M04_04865, P0M04_16280, P0M04_19445.
* N-Methylhistamine => Methylimidazole acetaldehyde. N-Methylhistamine + H2O + Oxygen <=> Methylimidazole acetaldehyde + Ammonia + Hydrogen peroxide (R04674, EC 1.4.3.4). Catalysed by monoamine oxidase: P0M04_22085, P0M04_22090, P0M04_22095.

Modules complete in this genome
* Histidine biosynthesis, PRPP => histidine (M00026)
* Histidine degradation, histidine => N-formiminoglutamate => glutamate (M00045)
